# Glycerophospholipid metabolism - Vibrio coralliilyticus RE98
KEGG pathway vcy00564
Organism: Vibrio coralliilyticus RE98 (Prokaryotes > Bacteria > other Gammaproteobacteria > Vibrio)
Projected from a reference pathway through KEGG orthologs, so not all of it need apply to this organism.
Class: Metabolism > Lipid metabolism

Phosphatidylethanolamine (PE) biosynthesis, PA => PS => PE (module M00093, complete in this genome):
1. Phosphatidate => CDP-diacylglycerol. CTP + Phosphatidate <=> Diphosphate + CDP-diacylglycerol (R01799, EC 2.7.7.41). Catalysed by phosphatidate cytidylyltransferase: IX92_11880.
2. CDP-diacylglycerol => Phosphatidylserine. CDP-diacylglycerol + L-Serine <=> CMP + Phosphatidylserine (R01800, EC 2.7.8.8). Catalysed by CDP-diacylglycerol---serine O-phosphatidyltransferase: pssA (IX92_15170).
3. Phosphatidylserine => Phosphatidylethanolamine. Phosphatidylserine <=> Phosphatidylethanolamine + CO2 (R02055, EC 4.1.1.65). Catalysed by phosphatidylserine decarboxylase: IX92_13895.

Further reactions:
  1,2-Diacyl-sn-glycerol => Phosphatidate. ATP + 1,2-Diacyl-sn-glycerol <=> ADP + Phosphatidate (R02240, EC 2.7.1.107). Catalysed by diacylglycerol kinase (ATP): IX92_00905.
  sn-Glycero-3-phosphocholine => sn-Glycerol 3-phosphate + Choline. sn-Glycero-3-phosphocholine + H2O <=> Choline + sn-Glycerol 3-phosphate (R01030, EC 3.1.4.46). Catalysed by glycerophosphoryl diester phosphodiesterase: IX92_01665, IX92_23915.
  sn-Glycerol 3-phosphate <=> Glycerone phosphate. sn-Glycerol 3-phosphate + NAD+ <=> Glycerone phosphate + NADH + H+ (R00842, EC 1.1.1.94). Catalysed by glycerol-3-phosphate dehydrogenase (NAD(P)+): IX92_15030.
  1-Acyl-sn-glycerol 3-phosphate => Phosphatidate. Phosphatidate + CoA <=> 1-Acyl-sn-glycerol 3-phosphate + Acyl-CoA (R02241, EC 2.3.1.51). Catalysed by 1-acyl-sn-glycerol-3-phosphate acyltransferase: IX92_01120, IX92_02850.
  sn-Glycerol 3-phosphate <=> Glycerone phosphate. sn-Glycerol 3-phosphate + NADP+ <=> Glycerone phosphate + NADPH + H+ (R00844, EC 1.1.1.94). Catalysed by glycerol-3-phosphate dehydrogenase (NAD(P)+): IX92_15030.
  sn-Glycerol 3-phosphate <=> Glycerone phosphate. sn-Glycerol 3-phosphate + FAD <=> Glycerone phosphate + FADH2 (R00848, EC 1.1.5.3). Catalysed by glycerol-3-phosphate dehydrogenase: IX92_19835, glpD (IX92_19895); glycerol-3-phosphate dehydrogenase subunit B: IX92_19830; glycerol-3-phosphate dehydrogenase subunit C: glpC (IX92_19825).
  sn-Glycerol 3-phosphate => 1-Acyl-sn-glycerol 3-phosphate. sn-Glycerol 3-phosphate + Acyl-CoA <=> 1-Acyl-sn-glycerol 3-phosphate + CoA (R00851, EC 2.3.1.15). Catalysed by glycerol-3-phosphate O-acyltransferase: IX92_00900.
  sn-Glycerol 3-phosphate => CDP-glycerol. CTP + sn-Glycerol 3-phosphate <=> Diphosphate + CDP-glycerol (R00856, EC 2.7.7.39). Catalysed by glycerol-3-phosphate cytidylyltransferase: IX92_15260.
  sn-Glycerol 3-phosphate => 1-Acyl-sn-glycerol 3-phosphate. Acyl phosphate + sn-Glycerol 3-phosphate <=> 1-Acyl-sn-glycerol 3-phosphate + Orthophosphate (R12241, EC 2.3.1.275). Catalysed by acyl phosphate:glycerol-3-phosphate acyltransferase: IX92_13050.
  sn-Glycero-3-phosphoethanolamine => Ethanolamine + sn-Glycerol 3-phosphate. sn-Glycero-3-phosphoethanolamine + H2O <=> Ethanolamine + sn-Glycerol 3-phosphate (R01470, EC 3.1.4.46). Catalysed by glycerophosphoryl diester phosphodiesterase: IX92_01665, IX92_23915.
  CDP-diacylglycerol => Phosphatidylglycerophosphate. CDP-diacylglycerol + sn-Glycerol 3-phosphate <=> CMP + Phosphatidylglycerophosphate (R01801, EC 2.7.8.5). Catalysed by CDP-diacylglycerol---glycerol-3-phosphate 3-phosphatidyltransferase: IX92_09245.
  Phosphatidylglycerophosphate => Phosphatidylglycerol. Phosphatidylglycerophosphate + H2O <=> Phosphatidylglycerol + Orthophosphate (R02029, EC 3.1.3.27). Catalysed by phosphatidylglycerophosphatase A: IX92_11925; phosphatidylglycerophosphatase B: IX92_24425.
  Phosphatidylglycerol => Cardiolipin. 2 Phosphatidylglycerol <=> Cardiolipin + Glycerol (R07390, EC 2.7.8.-). Catalysed by cardiolipin synthase A/B: cls (IX92_09390).

Other genes on the map:
  IX92_00775: lysophospholipase [K01048; EC 3.1.1.5]

Modules complete in this genome:
  Phosphatidylethanolamine (PE) biosynthesis, PA => PS => PE (M00093)
